Pathway: Lysine degradation - Shewanella litorisediminis
KEGG pathway slit00310
Organism: Shewanella litorisediminis (Prokaryotes > Bacteria > other Gammaproteobacteria > Shewanella)
The steps and any description are KEGG's general ones. This genome's genes are matched to them by orthology.
Class: Metabolism > Amino acid metabolism

## Reactions
* 5-Aminopentanoate <=> 5-Oxopentanoate. 5-Aminopentanoate + 2-Oxoglutarate <=> 5-Oxopentanoate + L-Glutamate (R02274, EC 2.6.1.48). Catalysed by 4-aminobutyrate aminotransferase / (S)-3-amino-2-methylpropionate transaminase / 5-aminovalerate transaminase: gabT (JQC75_13745).
* 5-Oxopentanoate <=> Glutarate. 5-Oxopentanoate + NAD+ + H2O <=> Glutarate + NADH + H+ (R02401, EC 1.2.1.20). Catalysed by succinate-semialdehyde dehydrogenase / glutarate-semialdehyde dehydrogenase: gabD (JQC75_13750).
* Glutaryl-CoA => Crotonoyl-CoA. Glutaryl-CoA + Electron-transferring flavoprotein <=> Crotonoyl-CoA + Reduced electron-transferring flavoprotein + CO2 (R02488, EC 1.3.8.6). Catalysed by glutaryl-CoA dehydrogenase: JQC75_14460.
* Crotonoyl-CoA => (S)-3-Hydroxybutanoyl-CoA. (S)-3-Hydroxybutanoyl-CoA <=> Crotonoyl-CoA + H2O (R03026, EC 4.2.1.17). Catalysed by 3-hydroxyacyl-CoA dehydrogenase / enoyl-CoA hydratase / 3-hydroxybutyryl-CoA epimerase: fadJ (JQC75_11105); 3-hydroxyacyl-CoA dehydrogenase / enoyl-CoA hydratase / 3-hydroxybutyryl-CoA epimerase / enoyl-CoA isomerase: fadB (JQC75_00110).
* (S)-3-Hydroxybutanoyl-CoA <=> Acetoacetyl-CoA. (S)-3-Hydroxybutanoyl-CoA + NAD+ <=> Acetoacetyl-CoA + NADH + H+ (R01975, EC 1.1.1.35). Catalysed by 3-hydroxyacyl-CoA dehydrogenase / enoyl-CoA hydratase / 3-hydroxybutyryl-CoA epimerase: fadJ; 3-hydroxyacyl-CoA dehydrogenase / enoyl-CoA hydratase / 3-hydroxybutyryl-CoA epimerase / enoyl-CoA isomerase: fadB.
* Acetoacetyl-CoA => Acetyl-CoA. 2 Acetyl-CoA <=> CoA + Acetoacetyl-CoA (R00238, EC 2.3.1.9). Catalysed by acetyl-CoA C-acetyltransferase: JQC75_06750.
* [Dihydrolipoyllysine-residue succinyltransferase] S-glutaryldihydrolipoyllysine => Glutaryl-CoA. Glutaryl-CoA + Enzyme N6-(dihydrolipoyl)lysine <=> CoA + [Dihydrolipoyllysine-residue succinyltransferase] S-glutaryldihydrolipoyllysine (R02571, EC 2.3.1.61). Catalysed by 2-oxoglutarate dehydrogenase E2 component (dihydrolipoamide succinyltransferase): odhB (JQC75_07010).
* Enzyme N6-(dihydrolipoyl)lysine => Enzyme N6-(lipoyl)lysine. Enzyme N6-(dihydrolipoyl)lysine + NAD+ <=> Enzyme N6-(lipoyl)lysine + NADH + H+ (R07618, EC 1.8.1.4). Catalysed by dihydrolipoyl dehydrogenase: lpdA (JQC75_01825).

## Compounds on the reference map, across all species
Acetyl-CoA; 2-Oxoglutarate; Glycine; Succinate; L-Lysine; Thiamin diphosphate; Butanoyl-CoA; Acetoacetate; 2-Oxoadipate; Acetoacetyl-CoA; L-Pipecolate; 5-Aminopentanoate; N6-(L-1,3-Dicarboxypropyl)-L-lysine; (S)-2,3,4,5-Tetrahydropyridine-2-carboxylate; Carnitine; Glutarate; Glutaryl-CoA; D-Lysine; Crotonoyl-CoA; L-2-Aminoadipate; 5-Aminopentanamide; (R)-2-Hydroxyglutarate; (3S)-3,6-Diaminohexanoate; (S)-3-Hydroxybutanoyl-CoA; 4-Trimethylammoniobutanal; 4-Trimethylammoniobutanoate; (3S,5S)-3,5-Diaminohexanoate; Procollagen 5-hydroxy-L-lysine; (3S)-3-Hydroxy-N6,N6,N6-trimethyl-L-lysine; Cadaverine; Protein lysine; N6-Acetyl-L-lysine; 5-Acetamidopentanoate; (S)-2-Hydroxyglutarate; 6-Amino-2-oxohexanoate; 5-Oxopentanoate; 5-Phosphooxy-L-lysine; (S)-5-Amino-3-oxohexanoic acid; N6,N6,N6-Trimethyl-L-lysine; D-Lysopine; L-2-Aminoadipate 6-semialdehyde; Delta1-Piperideine-2-carboxylate; 5-(D-Galactosyloxy)-L-lysine-procollagen; (2R,5S)-2,5-Diaminohexanoate; L-3-Aminobutyryl-CoA; Protein N6-methyl-L-lysine; Protein N6,N6-dimethyl-L-lysine; Protein N6,N6,N6-trimethyl-L-lysine; 6-Acetamido-2-oxohexanoate; 2-Amino-5-oxohexanoate; [Dihydrolipoyllysine-residue succinyltransferase] S-glutaryldihydrolipoyllysine; 5-Aminopentanal; Enzyme N6-(lipoyl)lysine; Enzyme N6-(dihydrolipoyl)lysine; L-Hydroxylysine; 4-Carboxy-1-hydroxybutyryl-ThPP

## Related pathways
* Citrate cycle (TCA cycle); Lysine biosynthesis; Penicillin and cephalosporin biosynthesis; Biotin metabolism
